Virion - Human immunodeficiency virus - Paramormyrops kingsleyae
KEGG pathway pki03260
Organism: Paramormyrops kingsleyae (Eukaryotes > Animals > Fishes > other Teleostei)
Genes are placed on KEGG's reference pathway by orthology. The organism may not use every step.
Class: Genetic Information Processing > Information processing in viruses

## Genes
* 111849246: C-X-C chemokine receptor type 4-like [K04189]
* 111858385: C-X-C chemokine receptor type 4-like [K04189]
* cd4-1 (111834638): T-cell surface glycoprotein CD4-like isoform X1 [K06454]
